Selenocysteinyl-tRNA(Sec) biosynthesis in Stackebrandtia albiflava

Class: Aminoacyl-tRNA biosynthesis. Proteins placed by automatic annotation (unreviewed entries).

Sub-pathway: L-seryl-tRNA(Sec) from L-serine and tRNA(Sec)
Step 1 of 1: serine--tRNA ligase (EC 6.1.1.11). Genes: serS (LX16_2210, A0A562V0T6)
  tRNA(Ser) + L-serine + ATP = L-seryl-tRNA(Ser) + AMP + diphosphate + H(+) [RHEA:12292]
  tRNA(Sec) + L-serine + ATP = L-seryl-tRNA(Sec) + AMP + diphosphate + H(+) [RHEA:42580]

Sub-pathway: selenocysteinyl-tRNA(Sec) from L-seryl-tRNA(Sec) (bacterial route)
Step 1 of 1: L-seryl-tRNA(Sec) selenium transferase (EC 2.9.1.1). Genes: selA (LX16_4331, A0A562UR77)
  L-seryl-tRNA(Sec) + selenophosphate + H(+) = L-selenocysteinyl-tRNA(Sec) + phosphate [RHEA:22728]
